MapMan bin: Cell cycle organisation > cytokinesis > endoplasmic reticulum (ER) reorganisation > regulatory E3 ubiquitin protein ligase (LUNAPARK)
Species: Actinidia chinensis
Database: MapMan bin assignment (PLAZA 5.0)
Identifier: 13.4.5.3
Parent bin: Cell cycle organisation > cytokinesis > endoplasmic reticulum (ER) reorganisation

Genes assigned to this bin (3):
- Actinidia05692
- Actinidia23641
- Actinidia05693
